PlantSEED subsystem: Xyloglucan biosynthesis

Organism: Cucumis sativus. PlantSEED functional roles with their genes and reactions; genes were assigned by protein similarity to curated Arabidopsis enzymes.

Galactoside 2-alpha-L-fucosyltransferase (EC 2.4.1.69)
  genes: Cucsa.284850.1, Cucsa.112900.1
  GUANOSINE_DIPHOSPHATE_FUCOSE + Xyloglucans-Galactose-23 <=> GDP + H+ + XLFG-Xyloglucans

Class: Cell wall

MetaCyc pathways covered: xyloglucan biosynthesis